Pathway: type 1 diabetes mellitus pathway
Species: Chlorocebus sabaeus
Database: Rat Genome Database Pathway Ontology annotations
Description: Diabetes mellitus is characterized by abnormally high levels of glucose in the blood. Hereditary and environmental factors are likely contributors but the exact mechanisms are not well understood. The type 1 diabetes mellitus pathway involves alterations in immune response pathways resulting in destruction of the insulin-producing beta cells.
Identifier: PW:0000239
Synonyms: IDDM pathway; insulin-dependent diabetes mellitus pathway
Parent terms: is a diabetes mellitus pathway; is a immune system disease pathway
Evidence codes: ISO sequence orthology

Genes annotated directly (1):
- ALOX15 (arachidonate 15-lipoxygenase): ISO PMID:17940120
